toluene degradation VI (anaerobic)

Organism: Solanum tuberosum
Source: PotatoCyc_SGN Gramene table (computationally predicted pathway/genome database)

Steps:
1. toluene + fumarate => (R)-2-benzylsuccinate (EC 4.1.99.11; RXN-863)
   no enzyme is linked to this step in the database
2. (R)-2-benzylsuccinate + succinyl-CoA => (R)-benzylsuccinyl-CoA + succinate (EC 2.8.3.15; RXN-864)
   no enzyme is linked to this step in the database
3. (R)-benzylsuccinyl-CoA + an oxidized electron carrier => (E)-2-benzylidenesuccinyl-CoA + a reduced two electron carrier (EC 1.3.8.3; RXN-865)
   no enzyme is linked to this step in the database
4. (E)-2-benzylidenesuccinyl-CoA + H2O => 2-carboxymethyl-3-hydroxyphenylpropanoyl-CoA (EC 4.2.1.17; RXN-902)
   enzyme: ENOYL-COA-HYDRATASE, encoded by SGNU284252, SGNU293692
   enzyme: ENOYL-COA HYDRATASE, encoded by SGNU291816, SGNU277305, SGNU280104, SGNU299016
   enzyme: ENOYL COA HYDRATASE, encoded by SGNU271614
5. 2-carboxymethyl-3-hydroxyphenylpropanoyl-CoA + NAD+ => benzoylsuccinyl-CoA + NADH + H+ (EC 1.1.1.35; RXN-905)
   no enzyme is linked to this step in the database
6. benzoylsuccinyl-CoA + coenzyme A => benzoyl-CoA + succinyl-CoA (EC 2.3.1.M17; RXN-904)
   no enzyme is linked to this step in the database

Genes (7): SGNU284252, SGNU291816, SGNU271614, SGNU277305, SGNU280104, SGNU293692, SGNU299016

Identifier: PWY-81
Synonyms: toluene oxidation (anaerobic)
Pathway class: Toluene Degradation
Linked pathways: benzoyl-CoA -> benzoyl-CoA degradation II (anaerobic)
Expected taxonomic range: Proteobacteria
Evidence in the reference record: computational
